PpGpp biosynthesis in Lysobacter dokdonensis DS-58

Class: Purine metabolism. Proteins placed by automatic annotation (unreviewed entries).

Sub-pathway: ppGpp from GDP
Step 1 of 1: guanosine-3',5'-bis(diphosphate) 3'-diphosphatase (EC 3.1.7.2). Genes: LF41_2050 (A0A0A2WMZ5)
  guanosine 3',5'-bis(diphosphate) + H2O = GDP + diphosphate + H(+) [RHEA:14253]
